MapMan bin: Protein biosynthesis > organelle machinery > mitochondrial ribosome > large ribosomal subunit proteome > component mtRPL3
Species: Daucus carota
Database: MapMan bin assignment (PLAZA 5.0)
Identifier: 17.7.1.1.4
Parent bin: Protein biosynthesis > organelle machinery > mitochondrial ribosome > large ribosomal subunit proteome

Genes assigned to this bin (1):
- DCAR_002551
